# Arginine biosynthesis - Cygnus atratus (black swan)
KEGG pathway cata00220
Organism: Cygnus atratus (black swan) (Eukaryotes > Animals > Birds > Anseriformes)
Genes are placed on KEGG's reference pathway by orthology. The organism may not use every step.
Class: Metabolism > Amino acid metabolism

[Urea cycle (module M00029, complete in this genome)]
1) Ammonia => Carbamoyl phosphate. 2 ATP + Ammonia + CO2 + H2O <=> 2 ADP + Orthophosphate + Carbamoyl phosphate (R00149, EC 6.3.4.16). Catalysed by carbamoyl-phosphate synthase (ammonia): CPS1 (118260689).
2) Carbamoyl phosphate + L-Ornithine => L-Citrulline. Carbamoyl phosphate + L-Ornithine <=> Orthophosphate + L-Citrulline (R01398, EC 2.1.3.3). Catalysed by ornithine carbamoyltransferase: OTC (118245759).
3) L-Citrulline + L-Aspartate => N-(L-Arginino)succinate. ATP + L-Citrulline + L-Aspartate <=> AMP + Diphosphate + N-(L-Arginino)succinate (R01954, EC 6.3.4.5). Catalysed by argininosuccinate synthase: ASS1 (118252132).
4) N-(L-Arginino)succinate => L-Arginine + Fumarate. N-(L-Arginino)succinate <=> Fumarate + L-Arginine (R01086, EC 4.3.2.1). Catalysed by argininosuccinate lyase: 118254088, 118254209.
5) L-Arginine => L-Ornithine + Urea. L-Arginine + H2O <=> L-Ornithine + Urea (R00551, EC 3.5.3.1). Catalysed by arginase: ARG2 (118244793).

[Ornithine-ammonia cycle (module M00978, partly present)]
1) Ammonia => L-Glutamine. ATP + L-Glutamate + Ammonia <=> ADP + Orthophosphate + L-Glutamine (R00253, EC 6.3.1.2). Catalysed by glutamine synthetase: GLUL (118243277), 118257087.
2) L-Glutamine => Carbamoyl phosphate. 2 ATP + L-Glutamine + HCO3- + H2O <=> 2 ADP + Orthophosphate + L-Glutamate + Carbamoyl phosphate (R00575, EC 6.3.5.5). Catalysed by carbamoyl-phosphate synthase / aspartate carbamoyltransferase / dihydroorotase: CAD (118259029).
3) Carbamoyl phosphate => L-Citrulline. Reaction R01398 (OTC), as in step 2 of module M00029.
4) L-Citrulline => N-(L-Arginino)succinate. Reaction R01954 (ASS1), as in step 3 of module M00029.
5) N-(L-Arginino)succinate => L-Arginine. Reaction R01086 (118254088, 118254209), as in step 4 of module M00029.
6) L-Arginine => CO2 + Ammonia. Reaction R13308. No gene is listed for this step.

[Further reactions]
  N-Acetylornithine => L-Ornithine. N-Acetylornithine + H2O <=> Acetate + L-Ornithine (R00669, EC 3.5.1.14). Catalysed by aminoacylase: ACY1 (118248046).
  L-Glutamate <=> Ammonia. L-Glutamate + NAD+ + H2O <=> 2-Oxoglutarate + Ammonia + NADH + H+ (R00243, EC 1.4.1.3). Catalysed by glutamate dehydrogenase (NAD(P)+): GLUD1 (118246885), 118254457.
  L-Glutamate <=> Ammonia. L-Glutamate + NADP+ + H2O <=> 2-Oxoglutarate + Ammonia + NADPH + H+ (R00248, EC 1.4.1.3). Catalysed by glutamate dehydrogenase (NAD(P)+): GLUD1, 118254457.
  L-Arginine <=> L-Citrulline. 2 L-Arginine + 4 Oxygen + 3 NADPH + 3 H+ <=> 2 Nitric oxide + 2 L-Citrulline + 3 NADP+ + 4 H2O (R00557, EC 1.14.13.39). Catalysed by nitric-oxide synthase, brain: NOS1 (118252937); nitric-oxide synthase, inducible: NOS2 (118255021); nitric-oxide synthase, endothelial: NOS3 (118251735).
  L-Glutamine => Ammonia. L-Glutamine + H2O <=> L-Glutamate + Ammonia (R00256, EC 3.5.1.2, 6.3.5.5). Catalysed by glutaminase: GLS (118261569); carbamoyl-phosphate synthase / aspartate carbamoyltransferase / dihydroorotase: CAD.
  2-Oxoglutarate => L-Glutamate. L-Alanine + 2-Oxoglutarate <=> Pyruvate + L-Glutamate (R00258, EC 2.6.1.2). Catalysed by alanine transaminase: GPT2 (118246335), GPT (118257923).
  2-Oxoglutarate => L-Glutamate. L-Aspartate + 2-Oxoglutarate <=> Oxaloacetate + L-Glutamate (R00355, EC 2.6.1.1). Catalysed by aspartate aminotransferase, cytoplasmic: GOT1 (118244429); aspartate aminotransferase, mitochondrial: GOT2 (118246583).

[Modules complete in this genome]
  Urea cycle (M00029)
  Arginine biosynthesis, ornithine => arginine (M00844)
